Carbohydrate-active enzymes of one genome, by CAZy family (locus or protein name [GenBank protein]).
Glycoside Hydrolases (GH) in 69 proteins; GlycosylTransferases (GT) in 229 proteins; Carbohydrate Esterases (CE) in 2 proteins; Auxiliary Activitys (AA) in 1 proteins; Carbohydrate-Binding Modules (CBM) in 18 proteins

GH2
  PNEOCL1PPCAC_21422 [BHT04887.1]
  PNEOCL1PPCAC_20322 (fragment) [BHT03787.1]
  PNEOCL1PPCAC_21260 [BHT04725.1]
GH5
  PNEOCL1PPCAC_08441 (fragment) [BHS91905.1]
  PNEOCL1PPCAC_08440 (fragment) [BHS91904.1]
GH13
  PNEOCL1PPCAC_01813 [BHS85277.1]
  PNEOCL1PPCAC_04109 [BHS87573.1]
GH13+GH133
  PNEOCL1PPCAC_04880 [BHS88344.1]
GH18
  PNEOCL1PPCAC_20533 [BHT03998.1]
  PNEOCL1PPCAC_06615 (fragment) [BHS90079.1]
GH18+CBM14+CBM14
  PNEOCL1PPCAC_24370 [BHT07835.1]
GH18+CBM18+CBM18+CBM18
  PNEOCL1PPCAC_04158 [BHS87622.1]
GH19
  PNEOCL1PPCAC_00662 (fragment) [BHS84126.1]
  PNEOCL1PPCAC_02474 (fragment) [BHS85938.1]
  PNEOCL1PPCAC_00505 [BHS83969.1]
  PNEOCL1PPCAC_04228 (fragment) [BHS87692.1]
  PNEOCL1PPCAC_04226 (fragment) [BHS87690.1]
GH20
  PNEOCL1PPCAC_20453 [BHT03918.1]
  PNEOCL1PPCAC_00689 (fragment) [BHS84153.1]
  PNEOCL1PPCAC_01536 [BHS85000.1]
  PNEOCL1PPCAC_10772 [BHS94236.1]
  PNEOCL1PPCAC_03632 [BHS87096.1]
  PNEOCL1PPCAC_02693 [BHS86157.1]
GH22
  PNEOCL1PPCAC_05753 (fragment) [BHS89217.1]
GH25
  PNEOCL1PPCAC_07045 [BHS90509.1]
  PNEOCL1PPCAC_01695 [BHS85159.1]
  PNEOCL1PPCAC_05824 [BHS89288.1]
  PNEOCL1PPCAC_08255 [BHS91719.1]
GH27
  PNEOCL1PPCAC_01975 [BHS85439.1]
GH29
  PNEOCL1PPCAC_03627 [BHS87091.1]
  PNEOCL1PPCAC_03633 (fragment) [BHS87097.1]
GH30
  PNEOCL1PPCAC_07838 (fragment) [BHS91302.1]
GH31
  PNEOCL1PPCAC_21186 (fragment) [BHT04651.1]
  PNEOCL1PPCAC_21187 (fragment) [BHT04652.1]
  PNEOCL1PPCAC_03398 [BHS86862.1]
  PNEOCL1PPCAC_20109 (fragment) [BHT03574.1]
  PNEOCL1PPCAC_02706 [BHS86170.1]
  PNEOCL1PPCAC_25058 [BHT08523.1]
  PNEOCL1PPCAC_06044 [BHS89508.1]
GH35
  PNEOCL1PPCAC_02783 (fragment) [BHS86247.1]
  PNEOCL1PPCAC_02782 (fragment) [BHS86246.1]
GH37
  PNEOCL1PPCAC_10131 [BHS93595.1]
  PNEOCL1PPCAC_23418 [BHT06883.1]
  PNEOCL1PPCAC_00437 [BHS83901.1]
GH38
  PNEOCL1PPCAC_00475 [BHS83939.1]
  PNEOCL1PPCAC_00496 (fragment) [BHS83960.1]
GH47
  PNEOCL1PPCAC_11352 [BHS94816.1]
  PNEOCL1PPCAC_21323 [BHT04788.1]
  PNEOCL1PPCAC_01616 [BHS85080.1]
  PNEOCL1PPCAC_00063 [BHS83527.1]
  PNEOCL1PPCAC_11331 (fragment) [BHS94795.1]
GH56
  PNEOCL1PPCAC_04536 [BHS88000.1]
  PNEOCL1PPCAC_07249 (fragment) [BHS90713.1]
GH84
  PNEOCL1PPCAC_23939 [BHT07404.1]
GH85
  PNEOCL1PPCAC_20247 [BHT03712.1]
GH89
  PNEOCL1PPCAC_24900 (fragment) [BHT08365.1]
  PNEOCL1PPCAC_24897 (fragment) [BHT08362.1]
GH116
  PNEOCL1PPCAC_03499 (fragment) [BHS86963.1]
  PNEOCL1PPCAC_03500 (fragment) [BHS86964.1]
  PNEOCL1PPCAC_09285 [BHS92749.1]
  PNEOCL1PPCAC_03498 (fragment) [BHS86962.1]
GH152
  PNEOCL1PPCAC_08431 (fragment) [BHS91895.1]
  PNEOCL1PPCAC_08432 (fragment) [BHS91896.1]
  PNEOCL1PPCAC_23700 [BHT07165.1]
  PNEOCL1PPCAC_08356 [BHS91820.1]
GHnc
  PNEOCL1PPCAC_03905 (fragment) [BHS87369.1]
  PNEOCL1PPCAC_22051 [BHT05516.1]
GT1
  PNEOCL1PPCAC_07171 (fragment) [BHS90635.1]
  PNEOCL1PPCAC_06656 [BHS90120.1]
  PNEOCL1PPCAC_25199 (fragment) [BHT08664.1]
  PNEOCL1PPCAC_07771 (fragment) [BHS91235.1]
  PNEOCL1PPCAC_06453 (fragment) [BHS89917.1]
  PNEOCL1PPCAC_02831 (fragment) [BHS86295.1]
  PNEOCL1PPCAC_06819 (fragment) [BHS90283.1]
  PNEOCL1PPCAC_01805 [BHS85269.1]
  PNEOCL1PPCAC_07617 (fragment) [BHS91081.1]
  PNEOCL1PPCAC_07049 (fragment) [BHS90513.1]
  PNEOCL1PPCAC_05216 (fragment) [BHS88680.1]
  PNEOCL1PPCAC_06357 (fragment) [BHS89821.1]
  PNEOCL1PPCAC_06593 (fragment) [BHS90057.1]
  PNEOCL1PPCAC_06624 (fragment) [BHS90088.1]
  PNEOCL1PPCAC_07154 (fragment) [BHS90618.1]
  PNEOCL1PPCAC_25200 (fragment) [BHT08665.1]
  PNEOCL1PPCAC_07054 [BHS90518.1]
  PNEOCL1PPCAC_05875 [BHS89339.1]
  PNEOCL1PPCAC_06616 (fragment) [BHS90080.1]
  PNEOCL1PPCAC_06911 (fragment) [BHS90375.1]
  PNEOCL1PPCAC_07727 (fragment) [BHS91191.1]
  PNEOCL1PPCAC_00197 (fragment) [BHS83661.1]
  PNEOCL1PPCAC_07038 (fragment) [BHS90502.1]
  PNEOCL1PPCAC_07153 (fragment) [BHS90617.1]
  PNEOCL1PPCAC_06705 (fragment) [BHS90169.1]
  PNEOCL1PPCAC_00308 (fragment) [BHS83772.1]
  PNEOCL1PPCAC_06622 (fragment) [BHS90086.1]
  PNEOCL1PPCAC_24036 (fragment) [BHT07501.1]
  PNEOCL1PPCAC_06604 (fragment) [BHS90068.1]
  PNEOCL1PPCAC_02984 (fragment) [BHS86448.1]
  PNEOCL1PPCAC_07048 (fragment) [BHS90512.1]
  PNEOCL1PPCAC_06354 (fragment) [BHS89818.1]
  PNEOCL1PPCAC_07675 (fragment) [BHS91139.1]
  PNEOCL1PPCAC_06600 (fragment) [BHS90064.1]
  PNEOCL1PPCAC_00234 (fragment) [BHS83698.1]
  PNEOCL1PPCAC_25116 (fragment) [BHT08581.1]
  PNEOCL1PPCAC_00196 (fragment) [BHS83660.1]
  PNEOCL1PPCAC_04454 (fragment) [BHS87918.1]
  PNEOCL1PPCAC_04456 [BHS87920.1]
  PNEOCL1PPCAC_06639 (fragment) [BHS90103.1]
  PNEOCL1PPCAC_06922 (fragment) [BHS90386.1]
  PNEOCL1PPCAC_07396 [BHS90860.1]
  PNEOCL1PPCAC_06597 (fragment) [BHS90061.1]
  PNEOCL1PPCAC_02388 [BHS85852.1]
  PNEOCL1PPCAC_07252 [BHS90716.1]
  PNEOCL1PPCAC_25193 [BHT08658.1]
  PNEOCL1PPCAC_07721 (fragment) [BHS91185.1]
  PNEOCL1PPCAC_04453 [BHS87917.1]
  PNEOCL1PPCAC_21047 (fragment) [BHT04512.1]
  PNEOCL1PPCAC_07055 (fragment) [BHS90519.1]
  PNEOCL1PPCAC_00194 (fragment) [BHS83658.1]
  PNEOCL1PPCAC_21362 (fragment) [BHT04827.1]
  PNEOCL1PPCAC_08337 (fragment) [BHS91801.1]
  PNEOCL1PPCAC_07039 (fragment) [BHS90503.1]
  PNEOCL1PPCAC_05855 (fragment) [BHS89319.1]
  PNEOCL1PPCAC_06601 (fragment) [BHS90065.1]
  PNEOCL1PPCAC_01803 [BHS85267.1]
  PNEOCL1PPCAC_04457 (fragment) [BHS87921.1]
  PNEOCL1PPCAC_06621 (fragment) [BHS90085.1]
  PNEOCL1PPCAC_06818 (fragment) [BHS90282.1]
  PNEOCL1PPCAC_23166 (fragment) [BHT06631.1]
  PNEOCL1PPCAC_07056 (fragment) [BHS90520.1]
  PNEOCL1PPCAC_07856 (fragment) [BHS91320.1]
  PNEOCL1PPCAC_07057 (fragment) [BHS90521.1]
  PNEOCL1PPCAC_01069 [BHS84533.1]
  PNEOCL1PPCAC_25201 (fragment) [BHT08666.1]
  PNEOCL1PPCAC_01814 [BHS85278.1]
  PNEOCL1PPCAC_21363 (fragment) [BHT04828.1]
  PNEOCL1PPCAC_06596 (fragment) [BHS90060.1]
  PNEOCL1PPCAC_06620 (fragment) [BHS90084.1]
  PNEOCL1PPCAC_06599 (fragment) [BHS90063.1]
  PNEOCL1PPCAC_07779 (fragment) [BHS91243.1]
  PNEOCL1PPCAC_06595 (fragment) [BHS90059.1]
  PNEOCL1PPCAC_03849 (fragment) [BHS87313.1]
  PNEOCL1PPCAC_08336 (fragment) [BHS91800.1]
  PNEOCL1PPCAC_01804 (fragment) [BHS85268.1]
  PNEOCL1PPCAC_24852 [BHT08317.1]
  PNEOCL1PPCAC_07040 (fragment) [BHS90504.1]
  PNEOCL1PPCAC_02872 (fragment) [BHS86336.1]
  PNEOCL1PPCAC_00199 (fragment) [BHS83663.1]
  PNEOCL1PPCAC_25207 (fragment) [BHT08672.1]
  PNEOCL1PPCAC_07772 (fragment) [BHS91236.1]
  PNEOCL1PPCAC_23165 (fragment) [BHT06630.1]
  PNEOCL1PPCAC_07854 (fragment) [BHS91318.1]
  PNEOCL1PPCAC_06822 (fragment) [BHS90286.1]
  PNEOCL1PPCAC_06821 (fragment) [BHS90285.1]
  PNEOCL1PPCAC_06817 (fragment) [BHS90281.1]
  PNEOCL1PPCAC_03852 (fragment) [BHS87316.1]
  PNEOCL1PPCAC_02576 [BHS86040.1]
  PNEOCL1PPCAC_25129 (fragment) [BHT08594.1]
  PNEOCL1PPCAC_25188 [BHT08653.1]
GT1+GT1
  PNEOCL1PPCAC_01802 (fragment) [BHS85266.1]
GT2
  PNEOCL1PPCAC_03367 [BHS86831.1]
  PNEOCL1PPCAC_00230 [BHS83694.1]
  PNEOCL1PPCAC_04071 (fragment) [BHS87535.1]
  PNEOCL1PPCAC_04070 (fragment) [BHS87534.1]
  PNEOCL1PPCAC_08884 [BHS92348.1]
  PNEOCL1PPCAC_23293 (fragment) [BHT06758.1]
  PNEOCL1PPCAC_10966 [BHS94430.1]
  PNEOCL1PPCAC_21821 [BHT05286.1]
  PNEOCL1PPCAC_22827 (fragment) [BHT06292.1]
GT4
  PNEOCL1PPCAC_05401 [BHS88865.1]
  PNEOCL1PPCAC_21967 [BHT05432.1]
  PNEOCL1PPCAC_05478 [BHS88942.1]
GT7
  PNEOCL1PPCAC_10468 [BHS93932.1]
  PNEOCL1PPCAC_21822 (fragment) [BHT05287.1]
  PNEOCL1PPCAC_06113 [BHS89577.1]
GT8
  PNEOCL1PPCAC_02114 [BHS85578.1]
GT8+GT49
  PNEOCL1PPCAC_23403 [BHT06868.1]
GT10
  PNEOCL1PPCAC_00227 (fragment) [BHS83691.1]
  PNEOCL1PPCAC_20543 (fragment) [BHT04008.1]
  PNEOCL1PPCAC_11971 (fragment) [BHS95435.1]
  PNEOCL1PPCAC_00226 (fragment) [BHS83690.1]
  PNEOCL1PPCAC_24910 [BHT08375.1]
  PNEOCL1PPCAC_07131 [BHS90595.1]
  PNEOCL1PPCAC_05167 (fragment) [BHS88631.1]
  PNEOCL1PPCAC_11975 (fragment) [BHS95439.1]
  PNEOCL1PPCAC_11972 (fragment) [BHS95436.1]
  PNEOCL1PPCAC_07786 [BHS91250.1]
  PNEOCL1PPCAC_20805 (fragment) [BHT04270.1]
GT11
  PNEOCL1PPCAC_08396 (fragment) [BHS91860.1]
  PNEOCL1PPCAC_20556 (fragment) [BHT04021.1]
  PNEOCL1PPCAC_02812 (fragment) [BHS86276.1]
  PNEOCL1PPCAC_02813 [BHS86277.1]
  PNEOCL1PPCAC_08405 (fragment) [BHS91869.1]
  PNEOCL1PPCAC_08397 (fragment) [BHS91861.1]
GT14
  PNEOCL1PPCAC_05941 (fragment) [BHS89405.1]
  PNEOCL1PPCAC_20560 (fragment) [BHT04025.1]
  PNEOCL1PPCAC_05774 (fragment) [BHS89238.1]
  PNEOCL1PPCAC_08463 (fragment) [BHS91927.1]
  PNEOCL1PPCAC_08227 (fragment) [BHS91691.1]
  PNEOCL1PPCAC_08725 (fragment) [BHS92189.1]
  PNEOCL1PPCAC_10184 [BHS93648.1]
  PNEOCL1PPCAC_04614 (fragment) [BHS88078.1]
  PNEOCL1PPCAC_02599 (fragment) [BHS86063.1]
  PNEOCL1PPCAC_02073 [BHS85537.1]
  PNEOCL1PPCAC_08339 (fragment) [BHS91803.1]
  PNEOCL1PPCAC_09697 (fragment) [BHS93161.1]
  PNEOCL1PPCAC_04613 (fragment) [BHS88076.1]
  PNEOCL1PPCAC_08724 (fragment) [BHS92188.1]
  PNEOCL1PPCAC_04612 (fragment) [BHS88077.1]
GT18
  PNEOCL1PPCAC_09686 (fragment) [BHS93150.1]
  PNEOCL1PPCAC_09685 [BHS93149.1]
GT20
  PNEOCL1PPCAC_06034 [BHS89498.1]
  PNEOCL1PPCAC_24279 (fragment) [BHT07745.1]
GT21
  PNEOCL1PPCAC_05851 [BHS89315.1]
GT22
  PNEOCL1PPCAC_05046 [BHS88510.1]
  PNEOCL1PPCAC_00679 (fragment) [BHS84143.1]
  PNEOCL1PPCAC_00675 [BHS84139.1]
  PNEOCL1PPCAC_00684 [BHS84148.1]
GT23
  PNEOCL1PPCAC_20097 (fragment) [BHT03562.1]
  PNEOCL1PPCAC_02022 [BHS85486.1]
GT25
  PNEOCL1PPCAC_21527 [BHT04992.1]
GT27
  PNEOCL1PPCAC_20326 (fragment) [BHT03791.1]
GT27+CBM13
  PNEOCL1PPCAC_03287 [BHS86751.1]
  PNEOCL1PPCAC_21942 [BHT05407.1]
  PNEOCL1PPCAC_22363 [BHT05828.1]
  PNEOCL1PPCAC_02449 [BHS85913.1]
  PNEOCL1PPCAC_03415 [BHS86879.1]
  PNEOCL1PPCAC_22427 (fragment) [BHT05892.1]
  PNEOCL1PPCAC_03416 [BHS86880.1]
GT31
  PNEOCL1PPCAC_05195 [BHS88659.1]
  PNEOCL1PPCAC_20359 [BHT03824.1]
  PNEOCL1PPCAC_04350 (fragment) [BHS87814.1]
  PNEOCL1PPCAC_08544 (fragment) [BHS92008.1]
  PNEOCL1PPCAC_02676 (fragment) [BHS86140.1]
  PNEOCL1PPCAC_01259 [BHS84723.1]
  PNEOCL1PPCAC_07094 (fragment) [BHS90558.1]
  PNEOCL1PPCAC_24026 (fragment) [BHT07491.1]
  PNEOCL1PPCAC_22006 [BHT05471.1]
  PNEOCL1PPCAC_07095 (fragment) [BHS90559.1]
  PNEOCL1PPCAC_23058 [BHT06523.1]
  PNEOCL1PPCAC_07092 [BHS90556.1]
  PNEOCL1PPCAC_07097 [BHS90561.1]
  PNEOCL1PPCAC_04353 (fragment) [BHS87817.1]
  PNEOCL1PPCAC_07093 [BHS90557.1]
  PNEOCL1PPCAC_07091 (fragment) [BHS90555.1]
GT31+GT7
  PNEOCL1PPCAC_21490 (fragment) [BHT04955.1]
  PNEOCL1PPCAC_10516 [BHS93980.1]
GT33
  PNEOCL1PPCAC_21925 [BHT05390.1]
GT35
  PNEOCL1PPCAC_02294 [BHS85758.1]
GT41
  PNEOCL1PPCAC_21877 [BHT05342.1]
GT43
  PNEOCL1PPCAC_04783 [BHS88247.1]
  PNEOCL1PPCAC_07621 [BHS91085.1]
  PNEOCL1PPCAC_04784 (fragment) [BHS88248.1]
GT47
  PNEOCL1PPCAC_05171 [BHS88635.1]
GT47+GT64
  PNEOCL1PPCAC_22948 (fragment) [BHT06413.1]
  PNEOCL1PPCAC_22788 (fragment) [BHT06253.1]
  PNEOCL1PPCAC_06847 (fragment) [BHS90311.1]
  PNEOCL1PPCAC_22949 (fragment) [BHT06414.1]
GT49
  PNEOCL1PPCAC_20975 (fragment) [BHT04440.1]
  PNEOCL1PPCAC_08043 [BHS91507.1]
  PNEOCL1PPCAC_07322 (fragment) [BHS90786.1]
  PNEOCL1PPCAC_04623 (fragment) [BHS88087.1]
GT50
  PNEOCL1PPCAC_05689 [BHS89153.1]
GT54+CBM94
  PNEOCL1PPCAC_24786 [BHT08251.1]
GT57
  PNEOCL1PPCAC_05814 [BHS89278.1]
  PNEOCL1PPCAC_06260 [BHS89724.1]
GT58
  PNEOCL1PPCAC_06162 (fragment) [BHS89626.1]
GT59
  PNEOCL1PPCAC_10517 [BHS93981.1]
GT64
  PNEOCL1PPCAC_03769 (fragment) [BHS87233.1]
GT66
  PNEOCL1PPCAC_22142 [BHT05607.1]
GT68
  PNEOCL1PPCAC_20761 [BHT04226.1]
GT75
  PNEOCL1PPCAC_20043 [BHT03508.1]
GT76
  PNEOCL1PPCAC_10327 [BHS93791.1]
GT92
  PNEOCL1PPCAC_02035 [BHS85499.1]
  PNEOCL1PPCAC_08698 (fragment) [BHS92162.1]
  PNEOCL1PPCAC_22129 [BHT05594.1]
  PNEOCL1PPCAC_02245 (fragment) [BHS85709.1]
  PNEOCL1PPCAC_20555 (fragment) [BHT04020.1]
  PNEOCL1PPCAC_02490 (fragment) [BHS85954.1]
  PNEOCL1PPCAC_22464 [BHT05929.1]
GT98
  PNEOCL1PPCAC_22180 [BHT05645.1]
GT105
  PNEOCL1PPCAC_22532 (fragment) [BHT05997.1]
GT109
  PNEOCL1PPCAC_03983 (fragment) [BHS87447.1]
  PNEOCL1PPCAC_03987 [BHS87451.1]
GTnc
  PNEOCL1PPCAC_06211 [BHS89675.1]
  PNEOCL1PPCAC_08398 [BHS91862.1]
  PNEOCL1PPCAC_06619 (fragment) [BHS90083.1]
  PNEOCL1PPCAC_11976 (fragment) [BHS95440.1]
  PNEOCL1PPCAC_04627 (fragment) [BHS88091.1]
  PNEOCL1PPCAC_08829 (fragment) [BHS92293.1]
CE9
  PNEOCL1PPCAC_20284 [BHT03749.1]
  PNEOCL1PPCAC_10430 (fragment) [BHS93894.1]
AA3
  PNEOCL1PPCAC_05976 [BHS89440.1]
CBM14
  PNEOCL1PPCAC_09332 [BHS92796.1]
CBM21
  PNEOCL1PPCAC_24341 [BHT07806.1]
CBM48
  PNEOCL1PPCAC_06932 [BHS90396.1]
CBM48+GH13
  PNEOCL1PPCAC_05549 [BHS89013.1]
CBM50
  PNEOCL1PPCAC_09234 [BHS92698.1]
  PNEOCL1PPCAC_09100 [BHS92564.1]
CBM50+CBM50
  PNEOCL1PPCAC_06614 [BHS90078.1]
CBM57
  PNEOCL1PPCAC_21927 [BHT05392.1]

The entry described above is Pristionchus neolucani isolate RS5949.